UDP-α-D-glucuronate biosynthesis (from myo-inositol)

Organism: Zea mays Ky21
Source: MaizeGDB_E2P2_Ky21 E2P2 pathway table (computationally predicted pathway/genome database)

Reactions in order:
1. dioxygen + myo-inositol => aldehydo-D-glucuronate + H+ + H2O (EC 1.13.99.1; MYO-INOSITOL-OXYGENASE-RXN)
   enzyme: inositol oxygenase, encoded by Zm00031ab399240
2. D-glucopyranuronate + ATP => α-D-glucuronate 1-phosphate + ADP + H+ (EC 2.7.1.43; GLUCURONOKINASE-RXN)
   enzyme: glucuronokinase, encoded by Zm00031ab026310
3. H+ + α-D-glucuronate 1-phosphate + UTP <=> UDP-α-D-glucuronate + diphosphate (EC 2.7.7.44; 2.7.7.44-RXN)
   enzyme: glucuronate-1-phosphate uridylyltransferase, encoded by Zm00031ab236160, Zm00031ab283810

Genes (4): Zm00031ab399240, Zm00031ab026310, Zm00031ab236160, Zm00031ab283810

Identifier: PWY-4841
Synonyms: UDP-D-GlcA biosynthesis; UDP-D-glucuronic acid biosynthesis; inositol oxidation pathway
Pathway class: Cyclitol Degradation; UDP-sugar Biosynthesis
Linked pathways: UDP-α-D-glucuronate -> UDP-α-D-galacturonate biosynthesis I (from UDP-D-glucuronate) -> UDP-α-D-xylose biosynthesis
Evidence in the reference record: experimental
References: PMID 14976233, 15660207, 11554483, 5570433

Summary (from the reference record of this pathway):
General Background In plants, a large amount of the cell-wall biomass is derived from the precursor UDP-glucuronate (UDP-GlcA) through the complex interconversion of nucleotide sugars (for review see [PMID 15134748]). UDP-GlcA is converted to a number of other sugars including UDP-galacturonate, UDP-xylose and UDP-arabinose. UDP-GlcA is synthesized in plants via two independent routes. The more predominant route involves the direct oxidation of UDP-glucose by UDP-glucose dehydrogenase (see UDP-α-D-glucose + H2O + 2 NAD+ => UDP-α-D-glucuronate + 2 NADH + 3 H+). A second pathway (this pathway) however has been described in plants and relies on the oxygenation of myo-inositol. Free myo-inositol is synthesized from glucose-6-phosphate, phytate or acquired from exogenous sources. Key Notes on the Enzymes: Within the inositol oxygenase pathway, myo-inositol is converted into free GlcA by myo-inositol oxygenase (MIOX, EC 1.13.99.1). This enzyme is a key committing step in the pathway as it catalyzes the thermodynamically irreversible oxygenative cleavage of myo-inositol to GlcA. The second step of the pathway involves the conversion of GlcA into GlcA 1-phosphate. This reaction is catalyzed by a glucuronokinase in the presence of ATP and Mg2+. This catalytic activity has been reported in several plants (for example, Zea mays, Nicotiana tabacum, and Glycine max ). It was first characterized in more detail only in Phaseolus aureus and Lilium longifolium [PMID 192151, 13661996], but work on the latter enzyme eventually allowed for the identification of a full-length functional glucuronokinase in Arabidopsis thaliana [PMID 19951951]. The last step of the pathway is catalyzed by enzymes with UDP-glucuronate pyrophosphate activity. One enzyme partially purified from barley seedlings was shown to catalyze the conversion of GlcA 1-phosphate into UDP-GlcA [PMID 5570433]. The study of this enzyme suggested that the production of UDP-GlcA from myo-inositol might be the predominant route in young barley seedlings. A second enzyme isolated from pea sprouts was also shown to catalyze this reaction. Interestingly, this enzyme was able to convert a wide range of monosaccharides 1-phosphate to their activated UDP-sugar form. This enzyme was postulated to be involved in the formation of UDP-sugars at the end of salvage pathways in higher plants [PMID 15326166].
